Oxidative phosphorylation in Plectonema cf. radiosum LEGE 06105

Class: Energy metabolism. Proteins placed by automatic annotation (unreviewed entries).

Member: cytochrome-c oxidase (EC 7.1.1.9). Genes: ctaD (IQ247_17355, A0A8J7FA11), ctaD (IQ247_29130, A0A8J7K473)
  4 Fe(II)-[cytochrome c] + O2 + 8 H(+)(in) = 4 Fe(III)-[cytochrome c] + 2 H2O + 4 H(+)(out) [RHEA:11436]
